Organism: Oryza brachyantha
Source: MapMan bin assignment (PLAZA 5.0)

Genes assigned to this bin (2):
- OB02G37420
- OB09G21190

MapMan bin: Carbohydrate metabolism > nucleotide sugar biosynthesis > UDP-N-acetylglucosamine biosynthesis > de novo biosynthesis > glucosamine 6-phosphate N-acetyltransferase
Identifier: 3.13.9.1.2
Parent bin: Carbohydrate metabolism > nucleotide sugar biosynthesis > UDP-N-acetylglucosamine biosynthesis > de novo biosynthesis
